Canavanine biosynthesis

Organism: Solanum lycopersicum
Source: Plant Reactome R-SLY-1119444; GO: amino acid biosynthetic process (GO:0008652)

Inferred computationally, by protein orthology, from the curated rice pathway; names of forms and residue numbers follow that pathway's proteins.

Part of: Amino acid biosynthesis

Steps in order:

Reaction 1: L-canaline+carbamoyl-phosphate->O-ureidohomoserine+phosphate
L-canaline + CAP => O-ureidohomoserine + Pi
Location: cytosol
Enzyme or catalyst: Ornithine carbamoyltransferase, ornithine carbamoyltransferase activity (EC 2.1.3.3)
Where:
  CAP = carbamoyl phosphate(2-)
  Ornithine carbamoyltransferase = any of pyrB, OTC
Leads to: step 2

Reaction 2: O-ureidohomoserine+L-aspartate+ATP->canavaninosuccinate+AMP+diphosphate
O-ureidohomoserine + L-Asp + ATP => canavaninosuccinate + AMP + PPi
Location: cytosol
Enzyme or catalyst: ASS, argininosuccinate synthase activity (EC 6.3.4.5)
Where:
  L-Asp = L-aspartate(1-)

Members (3): ASS, OTC, pyrB